7,8-dihydroneopterin triphosphate biosynthesis in Nocardia ignorata

Class: Cofactor biosynthesis. Proteins placed by automatic annotation (unreviewed entries).

Sub-pathway: 7,8-dihydroneopterin triphosphate from GTP
Step 1 of 1: GTP cyclohydrolase I (EC 3.5.4.16). Genes: folE (DFR75_10255, A0A4R6PM81)
  GTP + H2O = 7,8-dihydroneopterin 3'-triphosphate + formate + H(+) [RHEA:17473]
